Organism: Corallococcus llansteffanensis. Proteins placed by automatic annotation (unreviewed entries).

Member: preQ1 synthase (EC 1.7.1.13). Genes: queF (D7V93_39375, A0A3A8NEL9)
  7-aminomethyl-7-carbaguanine + 2 NADP(+) = 7-cyano-7-carbaguanine + 2 NADPH + 3 H(+) [RHEA:13409]
Member: tRNA-guanosine(34) preQ1 transglycosylase (EC 2.4.2.29). Genes: tgt (D7V93_10155, A0A3A8Q108), tgt (D7V93_04635, A0A3A8QC03)
  7-aminomethyl-7-carbaguanine + guanosine(34) in tRNA = 7-aminomethyl-7-carbaguanosine(34) in tRNA + guanine [RHEA:24104]
Member: S-adenosylmethionine:tRNA ribosyltransferase-isomerase (EC 2.4.99.17). Genes: queA (D7V93_10160, A0A3A8Q660)
  7-aminomethyl-7-carbaguanosine(34) in tRNA + S-adenosyl-L-methionine = epoxyqueuosine(34) in tRNA + adenine + L-methionine + 2 H(+) [RHEA:32155]

Pathway: tRNA-queuosine biosynthesis (trna modification) in Corallococcus llansteffanensis.
